One subsystem of AGORA2 Klebsiella pneumoniae ERR2221297, a genome-scale metabolic model of Klebsiella pneumoniae ERR2221297, version 2.01: 22 reactions and 16 genes.
Reactions are grouped by the subsystem they have in other AGORA2 strains.

- 2-Octaprenyl-3-methyl-6-methoxy-1,4-benzoquinone + Nicotinamide adenine dinucleotide phosphate - reduced + O2 → Water + Nicotinamide adenine dinucleotide phosphate + 2-Octaprenyl-3-methyl-5-hydroxy-6-methoxy-1,4-benzoquinone in the cytoplasm. oxidoreductase (EC 1.14.13.-), encoded by ERR2221297.contigs.RAST.CDS.2503.
- S-Adenosyl-L-methionine + 2-Octaprenyl-3-methyl-5-hydroxy-6-methoxy-1,4-benzoquinone ⇌ S-Adenosyl-L-homocysteine + Ubiquinone-8 in the cytoplasm. 3-demethylubiquinone-9 3-o-methyltransferase (EC 2.1.1.64), encoded by ERR2221297.contigs.RAST.CDS.3861.
- chorismate → 4-hydroxybenzoate + Pyruvate in the cytoplasm. Chorismate pyruvate lyase (EC 4.1.3.40), encoded by ERR2221297.contigs.RAST.CDS.3045.
- 4-hydroxybenzoate + all-trans-Octaprenyl diphosphate → 3-Octaprenyl-4-hydroxybenzoate + Diphosphate in the cytoplasm. Hydroxybenzoate octaprenyltransferase (EC 2.5.1.39), encoded by ERR2221297.contigs.RAST.CDS.3046.
- 3-Octaprenyl-4-hydroxybenzoate + proton → 2-Octaprenylphenol + Carbon dioxide in the cytoplasm. Octaprenyl-hydroxybenzoate decarboxylase (EC 4.1.1.-), encoded by ERR2221297.contigs.RAST.CDS.629 or ERR2221297.contigs.RAST.CDS.3287 or ERR2221297.contigs.RAST.CDS.3928.
- 2-Octaprenylphenol + proton + Nicotinamide adenine dinucleotide phosphate - reduced + O2 → 2-Octaprenyl-6-hydroxyphenol + Water + Nicotinamide adenine dinucleotide phosphate in the cytoplasm. R04987 (EC 1.14.13.-), encoded by ERR2221297.contigs.RAST.CDS.636.
- 2-Octaprenyl-6-hydroxyphenol + S-Adenosyl-L-methionine → 2-Octaprenyl-6-methoxyphenol + S-Adenosyl-L-homocysteine + proton in the cytoplasm. 2-octaprenyl-6-hydroxyphenol methylase (EC 2.1.1.222, 2.1.1.64), encoded by ERR2221297.contigs.RAST.CDS.3861.
- 2-Octaprenyl-6-methoxyphenol + O2 → 2-Octaprenyl-6-methoxy-1,4-benzoquinone + Water in the cytoplasm. 2-octaprenyl-6-methoxyphenol hydroxylase (EC 1.14.13.-), encoded by ERR2221297.contigs.RAST.CDS.3549.
- 2-Octaprenyl-6-methoxyphenol + 2 ATP + 3 Water + Nicotinamide adenine dinucleotide → 2-Octaprenyl-6-methoxy-1,4-benzoquinol + 2 ADP + 3 proton + Nicotinamide adenine dinucleotide - reduced + 2 hydrogenphosphate in the cytoplasm. 2-octaprenyl-6-methoxyphenol hydroxylase (anaerobic) (EC 1.14.13.-), no gene assigned.
- 2-Octaprenyl-6-methoxy-1,4-benzoquinol + S-Adenosyl-L-methionine → 2-Octaprenyl-3-methyl-6-methoxy- 1,4-benzoquinol + S-Adenosyl-L-homocysteine + proton in the cytoplasm. 2-Octaprenyl-6-methoxy-benzoquinol methylase (EC 2.1.1.201), no gene assigned.
- 2-Octaprenyl-3-methyl-6-methoxy- 1,4-benzoquinol + 2 ATP + 3 Water + Nicotinamide adenine dinucleotide → 2-Octaprenyl-3-methyl-5-hydroxy-6-methoxy-1,4-benzoquinol + 2 ADP + 3 proton + Nicotinamide adenine dinucleotide - reduced + 2 hydrogenphosphate in the cytoplasm. 2-Octaprenyl-3-methyl-6-methoxy-1,4-benzoquinol hydroxylase (anaerobic) (EC 1.14.13.-), no gene assigned.
- 2-Octaprenyl-3-methyl-5-hydroxy-6-methoxy-1,4-benzoquinol + S-Adenosyl-L-methionine → S-Adenosyl-L-homocysteine + proton + Ubiquinol-8 in the cytoplasm. 3-Dimethylubiquinonol 3-methyltransferase (EC 2.1.1.64), no gene assigned.
- 2-Octaprenylphenol + 2 ATP + 3 Water + Nicotinamide adenine dinucleotide → 2-Octaprenyl-6-hydroxyphenol + 2 ADP + 3 proton + Nicotinamide adenine dinucleotide - reduced + 2 hydrogenphosphate in the cytoplasm. 2-Octaprenylphenol hydroxylase (anaerobic), no gene assigned.
- chorismate ⇌ Isochorismate in the cytoplasm. isochorismate synthase (EC 5.4.99.6), encoded by ERR2221297.contigs.RAST.CDS.3885 or ERR2221297.contigs.RAST.CDS.2423 or ERR2221297.contigs.RAST.CDS.3885.
- 2-Oxoglutarate + proton + Isochorismate → 2-Succinyl-5-enolpyruvyl-6-hydroxy-3-cyclohexene-1-carboxylate + Carbon dioxide in the cytoplasm. 2-succinyl-5-enolpyruvyl-6-hydroxy-3-cyclohexene-1-carboxylic-acid synthase (EC 2.2.1.9), encoded by ERR2221297.contigs.RAST.CDS.3884.
- 2-Succinyl-5-enolpyruvyl-6-hydroxy-3-cyclohexene-1-carboxylate → 2-Succinyl-6-hydroxy-2,4-cyclohexadiene-1-carboxylate + Pyruvate in the cytoplasm. 2-succinyl-6-hydroxy-2,4-cyclohexadiene-1-carboxylate synthase (EC 4.2.99.20), encoded by ERR2221297.contigs.RAST.CDS.3883.
- 2-Succinyl-6-hydroxy-2,4-cyclohexadiene-1-carboxylate → Water + o-Succinylbenzoate in the cytoplasm. O-succinylbenzoate-CoA synthase (EC 4.2.1.-), encoded by ERR2221297.contigs.RAST.CDS.3881.
- ATP + Coenzyme A + o-Succinylbenzoate → AMP + Diphosphate + O-Succinylbenzoyl-CoA in the cytoplasm. o-succinylbenzoate-CoA ligase (EC 6.2.1.26), encoded by ERR2221297.contigs.RAST.CDS.3880.
- proton + O-Succinylbenzoyl-CoA → 1,4-Dihydroxy-2-naphthoyl-CoA + Water in the cytoplasm. 1,4-dihydroxy-2-naphthoyl-CoA synthase, encoded by ERR2221297.contigs.RAST.CDS.3882.
- O-Succinylbenzoyl-CoA → Coenzyme A + 1,4-Dihydroxy-2-naphthoate in the cytoplasm. naphthoate synthase (EC 4.1.3.36), encoded by ERR2221297.contigs.RAST.CDS.3882.
- 1,4-Dihydroxy-2-naphthoate + proton + all-trans-Octaprenyl diphosphate → 2-Demethylmenaquinol 8 + Carbon dioxide + Diphosphate in the cytoplasm. 1,4-dihydroxy-2-naphthoate octaprenyltransferase (EC 2.5.1.74), no gene assigned.
- 2-Demethylmenaquinol 8 + S-Adenosyl-L-methionine → S-Adenosyl-L-homocysteine + proton + Menaquinol 8 in the cytoplasm. S-adenosylmethione:2-demthylmenaquinole methyltransferase (menaquinone 8) (EC 2.1.1.163), no gene assigned.

Genes: ERR2221297.contigs.RAST.CDS.2503, ERR2221297.contigs.RAST.CDS.3549, ERR2221297.contigs.RAST.CDS.3045, ERR2221297.contigs.RAST.CDS.3882, ERR2221297.contigs.RAST.CDS.3861, ERR2221297.contigs.RAST.CDS.3046, ERR2221297.contigs.RAST.CDS.3885, ERR2221297.contigs.RAST.CDS.2423, ERR2221297.contigs.RAST.CDS.636, ERR2221297.contigs.RAST.CDS.629, ERR2221297.contigs.RAST.CDS.3287, ERR2221297.contigs.RAST.CDS.3928, ERR2221297.contigs.RAST.CDS.3884, ERR2221297.contigs.RAST.CDS.3883, ERR2221297.contigs.RAST.CDS.3880, ERR2221297.contigs.RAST.CDS.3881

Subsystem: Ubiquinone and other terpenoid-quinone biosynthesis